Cysteine and methionine metabolism - Denitrovibrio acetiphilus
KEGG pathway dap00270
Organism: Denitrovibrio acetiphilus (Prokaryotes > Bacteria > Deferribacterota > Denitrovibrio)
Derived from the reference map by orthology, which does not show that the pathway is active here.
Class: Metabolism > Amino acid metabolism

[Methionine biosynthesis, aspartate => homoserine => methionine (module M00017, partly present)]
Step 1: L-Aspartate => 4-Phospho-L-aspartate. ATP + L-Aspartate <=> ADP + 4-Phospho-L-aspartate (R00480, EC 2.7.2.4). Catalysed by aspartate kinase: Dacet_1417.
Step 2: 4-Phospho-L-aspartate => L-Aspartate 4-semialdehyde. L-Aspartate 4-semialdehyde + Orthophosphate + NADP+ <=> 4-Phospho-L-aspartate + NADPH + H+ (R02291, EC 1.2.1.11). Catalysed by aspartate-semialdehyde dehydrogenase: Dacet_1719.
Step 3: L-Aspartate 4-semialdehyde <=> L-Homoserine. L-Homoserine + NAD+ <=> L-Aspartate 4-semialdehyde + NADH + H+ (R01773, EC 1.1.1.3). Catalysed by homoserine dehydrogenase: Dacet_1419. Alternatively: L-Homoserine + NADP+ <=> L-Aspartate 4-semialdehyde + NADPH + H+ (R01775, EC 1.1.1.3). Catalysed by homoserine dehydrogenase: Dacet_1419.
Step 4: L-Homoserine <=> O-Succinyl-L-homoserine. Succinyl-CoA + L-Homoserine <=> CoA + O-Succinyl-L-homoserine (R01777, EC 2.3.1.46). Catalysed by homoserine O-acetyltransferase/O-succinyltransferase: Dacet_2738.
Step 5: O-Succinyl-L-homoserine => L-Cystathionine. Reaction R03260. No gene is listed for this step.
Step 6: From the product of step 3: L-Homoserine => O-Phospho-L-homoserine. Reaction R01771. No gene is listed for this step.
Step 7: O-Phospho-L-homoserine => L-Cystathionine. Reaction R13363. No gene is listed for this step.
Step 8: L-Cystathionine => L-Homocysteine. Reaction R01286. No gene is listed for this step.
Step 9: L-Homocysteine => L-Methionine. 5-Methyltetrahydrofolate + L-Homocysteine <=> Tetrahydrofolate + L-Methionine (R00946, EC 2.1.1.13). Catalysed by 5-methyltetrahydrofolate--homocysteine methyltransferase: Dacet_0864. Alternatively: 5-Methyltetrahydropteroyltri-L-glutamate + L-Homocysteine <=> Tetrahydropteroyltri-L-glutamate + L-Methionine (R04405, EC 2.1.1.14). Catalysed by 5-methyltetrahydropteroyltriglutamate--homocysteine methyltransferase: Dacet_1634.

[Methionine degradation (module M00035, partly present)]
Step 1: L-Methionine => S-Adenosyl-L-methionine. Orthophosphate + Diphosphate + S-Adenosyl-L-methionine <=> ATP + L-Methionine + H2O (R00177, EC 2.5.1.6). Catalysed by S-adenosylmethionine synthetase: Dacet_1442.
Step 2: S-Adenosyl-L-methionine => S-Adenosyl-L-homocysteine. Reaction R04858. No gene is listed for this step.
Step 3: S-Adenosyl-L-homocysteine => L-Homocysteine. S-Adenosyl-L-homocysteine + H2O <=> Adenosine + L-Homocysteine (R00192, EC 3.13.2.1). Catalysed by adenosylhomocysteinase: Dacet_1441.
Step 4: L-Serine + L-Homocysteine => L-Cystathionine. Reaction R01290. No gene is listed for this step.

[Further reactions]
  5-Methylthio-D-ribose => S-Methyl-5-thio-D-ribose 1-phosphate. ATP + 5-Methylthio-D-ribose <=> ADP + S-Methyl-5-thio-D-ribose 1-phosphate (R04143, EC 2.7.1.100). Catalysed by 5-methylthioribose kinase: Dacet_2107.
  5'-Methylthioadenosine => S-Methyl-5-thio-D-ribose 1-phosphate. 5'-Methylthioadenosine + Orthophosphate <=> Adenine + S-Methyl-5-thio-D-ribose 1-phosphate (R01402, EC 2.4.2.28). Catalysed by purine-nucleoside/S-methyl-5'-thioadenosine phosphorylase / adenosine deaminase: Dacet_1356.
  S-Methyl-5-thio-D-ribose 1-phosphate <=> S-Methyl-5-thio-D-ribulose 1-phosphate (R04420, EC 5.3.1.23). Catalysed by methylthioribose-1-phosphate isomerase: Dacet_2111, Dacet_2536.
  L-Serine <=> O-Acetyl-L-serine. L-Serine + Acetyl-CoA <=> O-Acetyl-L-serine + CoA (R00586, EC 2.3.1.30). Catalysed by serine O-acetyltransferase: Dacet_2398.
  Methanethiol => L-Methionine. O-Acetyl-L-homoserine + Methanethiol <=> L-Methionine + Acetate (R00651, EC 2.5.1.49). Catalysed by O-acetylhomoserine (thiol)-lyase: Dacet_2518, Dacet_2739.
  5'-Methylthioadenosine => 5'-S-Methyl-5'-thioinosine. 5'-Methylthioadenosine + H2O <=> 5'-S-Methyl-5'-thioinosine + Ammonia (R09660, EC 3.5.4.31). Catalysed by 5-methylthioadenosine/S-adenosylhomocysteine deaminase: Dacet_1379.
  5'-S-Methyl-5'-thioinosine => S-Methyl-5-thio-D-ribose 1-phosphate. 5'-S-Methyl-5'-thioinosine + Orthophosphate <=> Hypoxanthine + S-Methyl-5-thio-D-ribose 1-phosphate (R09668, EC 2.4.2.44). Catalysed by 5'-methylthioinosine phosphorylase: Dacet_0477.
  S-Inosyl-L-homocysteine => S-Adenosyl-L-homocysteine. S-Adenosyl-L-homocysteine + H2O <=> S-Inosyl-L-homocysteine + Ammonia (R00193, EC 3.5.4.28). Catalysed by 5-methylthioadenosine/S-adenosylhomocysteine deaminase: Dacet_1379.
  L-Homoserine => O-Acetyl-L-homoserine. Acetyl-CoA + L-Homoserine <=> CoA + O-Acetyl-L-homoserine (R01776, EC 2.3.1.31). Catalysed by homoserine O-acetyltransferase/O-succinyltransferase: Dacet_2738.
  O-Acetyl-L-homoserine => L-Homocysteine. O-Acetyl-L-homoserine + Hydrogen sulfide <=> L-Homocysteine + Acetate (R01287, EC 2.5.1.49). Catalysed by O-acetylhomoserine (thiol)-lyase: Dacet_2518, Dacet_2739.
  O-Acetyl-L-homoserine => L-Homocysteine. O-Acetyl-L-homoserine + Thiosulfate + Thioredoxin + H+ <=> L-Homocysteine + Sulfite + Thioredoxin disulfide + Acetate (R02026). Catalysed by O-acetylhomoserine (thiol)-lyase: Dacet_2518, Dacet_2739.
  2-Oxobutanoate <=> (S)-2-Aminobutanoate. (S)-2-Aminobutanoate + 2-Oxoglutarate <=> 2-Oxobutanoate + L-Glutamate (R10991, EC 2.6.1.42). Catalysed by branched-chain amino acid aminotransferase: Dacet_1939.
  3-Sulfino-L-alanine => 3-Sulfinylpyruvate. 3-Sulfino-L-alanine + 2-Oxoglutarate <=> 3-Sulfinylpyruvate + L-Glutamate (R02619, EC 2.6.1.1). Catalysed by aspartate aminotransferase: Dacet_1550.
  Mercaptopyruvate => Pyruvate. Mercaptopyruvate + Thioredoxin <=> Hydrogen sulfide + Pyruvate + Thioredoxin disulfide (R03105, EC 2.8.1.2). Catalysed by thiosulfate/3-mercaptopyruvate sulfurtransferase: Dacet_1787.
  L-Cysteine <=> Mercaptopyruvate. L-Cysteine + 2-Oxoglutarate <=> Mercaptopyruvate + Glutamate (R00896, EC 2.6.1.1). Catalysed by aspartate aminotransferase: Dacet_1550.
  L-Cysteate <=> 3-Sulfopyruvate. L-Cysteate + 2-Oxoglutarate <=> 3-Sulfopyruvate + L-Glutamate (R02433, EC 2.6.1.1). Catalysed by aspartate aminotransferase: Dacet_1550.
  3-Phosphonooxypyruvate <=> 3-Phospho-D-glycerate. 3-Phospho-D-glycerate + NAD+ <=> 3-Phosphonooxypyruvate + NADH + H+ (R01513, EC 1.1.1.95). Catalysed by D-3-phosphoglycerate dehydrogenase / 2-oxoglutarate reductase: Dacet_1260.
  (2R)-3-Sulfolactate <=> 3-Sulfopyruvate. (2R)-3-Sulfolactate + NAD+ <=> 3-Sulfopyruvate + NADH + H+ (R07136, EC 1.1.1.37). Catalysed by malate dehydrogenase: Dacet_2346.

[Other genes on the map]
  Dacet_2369: cysteine synthase

[Modules complete in this genome]
  Cysteine biosynthesis, serine => cysteine (M00021)
